AMP biosynthesis via salvage pathway in Algoriphagus aquimarinus

Class: Purine metabolism. Proteins placed by automatic annotation (unreviewed entries).

Sub-pathway: AMP from ADP
Step 1 of 1: adenylate kinase (EC 2.7.4.3). Genes: adk (SAMN04489723_102185, A0A1I0WKK7)
  AMP + ATP = 2 ADP [RHEA:12973]
